Lipoic acid metabolism - Mesorhizobium sp. WSM1497
KEGG pathway mesw00785
Organism: Mesorhizobium sp. WSM1497 (Prokaryotes > Bacteria > Alphaproteobacteria > Mesorhizobium)
The steps and any description are KEGG's general ones. This genome's genes are matched to them by orthology.
Class: Metabolism > Metabolism of cofactors and vitamins

Pyruvate oxidation, pyruvate => acetyl-CoA (module M00307, complete in this genome)
1) Pyruvate + Thiamin diphosphate => 2-(alpha-Hydroxyethyl)thiamine diphosphate. Pyruvate + Thiamin diphosphate <=> 2-(alpha-Hydroxyethyl)thiamine diphosphate + CO2 (R00014, EC 1.2.4.1). Catalysed by pyruvate dehydrogenase E1 component subunit alpha: A9K65_019860; pyruvate dehydrogenase E1 component subunit beta: A9K65_019865.
2) 2-(alpha-Hydroxyethyl)thiamine diphosphate + Enzyme N6-(lipoyl)lysine <=> [Dihydrolipoyllysine-residue acetyltransferase] S-acetyldihydrolipoyllysine + Thiamin diphosphate (R03270, EC 1.2.4.1). Catalysed by pyruvate dehydrogenase E1 component subunit alpha: A9K65_019860; pyruvate dehydrogenase E1 component subunit beta: A9K65_019865.
3) [Dihydrolipoyllysine-residue acetyltransferase] S-acetyldihydrolipoyllysine => Acetyl-CoA + Enzyme N6-(dihydrolipoyl)lysine. Acetyl-CoA + Enzyme N6-(dihydrolipoyl)lysine <=> CoA + [Dihydrolipoyllysine-residue acetyltransferase] S-acetyldihydrolipoyllysine (R02569, EC 2.3.1.12). Catalysed by pyruvate dehydrogenase E2 component (dihydrolipoyllysine-residue acetyltransferase): A9K65_007515, A9K65_019870.
- Alternative to steps 1-3: Pyruvate => Acetyl-CoA. Pyruvate + CoA + NAD+ <=> Acetyl-CoA + CO2 + NADH + H+ (R00209, EC 1.2.1.104). Catalysed by pyruvate dehydrogenase E1 component subunit alpha: A9K65_019860; pyruvate dehydrogenase E1 component subunit beta: A9K65_019865; dihydrolipoyl dehydrogenase: A9K65_004570, A9K65_005140, A9K65_019880; pyruvate dehydrogenase E2 component (dihydrolipoyllysine-residue acetyltransferase): A9K65_007515, A9K65_019870.
4) Enzyme N6-(dihydrolipoyl)lysine <=> Enzyme N6-(lipoyl)lysine. Enzyme N6-(dihydrolipoyl)lysine + NAD+ <=> Enzyme N6-(lipoyl)lysine + NADH + H+ (R07618, EC 1.8.1.4). Catalysed by dihydrolipoyl dehydrogenase: A9K65_004570, A9K65_005140, A9K65_019880.

Lipoic acid biosynthesis, plants and bacteria, octanoyl-ACP => dihydrolipoyl-E2/H (module M00881, complete in this genome)
1) Octanoyl-[acp] => [Lipoyl-carrier protein E2]-N6-octanoyl-L-lysine. Octanoyl-[acp] + Lipoyl-carrier protein E2 <=> [Lipoyl-carrier protein E2]-N6-octanoyl-L-lysine + Acyl-carrier protein (R12427, EC 2.3.1.181). Catalysed by lipoyl(octanoyl) transferase: A9K65_017890.
2) [Lipoyl-carrier protein E2]-N6-octanoyl-L-lysine => Enzyme N6-(dihydrolipoyl)lysine. [Lipoyl-carrier protein E2]-N6-octanoyl-L-lysine + [Fe-S] cluster scaffold protein carrying a [4Fe-4S]2+ cluster + 2 S-Adenosyl-L-methionine + 2 Reduced [2Fe-2S] ferredoxin + 8 H+ <=> Enzyme N6-(dihydrolipoyl)lysine + [Fe-S] cluster scaffold protein + 2 Hydrogen sulfide + 4 Fe2+ + 2 L-Methionine + 2 5'-Deoxyadenosine + 2 Oxidized [2Fe-2S] ferredoxin (R12423, EC 2.8.1.8). Catalysed by lipoyl synthase: A9K65_019890.
3) From the substrate of step 1: Octanoyl-[acp] => [Glycine cleavage system H]-N6-octanoyl-L-lysine. Octanoyl-[acp] + Glycine cleavage system H <=> [Glycine cleavage system H]-N6-octanoyl-L-lysine + Acyl-carrier protein (R12428, EC 2.3.1.181). Catalysed by lipoyl(octanoyl) transferase: A9K65_017890.
4) [Glycine cleavage system H]-N6-octanoyl-L-lysine => Dihydrolipoylprotein. [Glycine cleavage system H]-N6-octanoyl-L-lysine + [Fe-S] cluster scaffold protein carrying a [4Fe-4S]2+ cluster + 2 S-Adenosyl-L-methionine + 2 Reduced [2Fe-2S] ferredoxin + 8 H+ <=> Dihydrolipoylprotein + [Fe-S] cluster scaffold protein + 2 Hydrogen sulfide + 4 Fe2+ + 2 L-Methionine + 2 5'-Deoxyadenosine + 2 Oxidized [2Fe-2S] ferredoxin (R12424, EC 2.8.1.8). Catalysed by lipoyl synthase: A9K65_019890.

Glycine cleavage system (module M00621, complete in this genome)
1) Glycine + Lipoylprotein <=> [Protein]-S8-aminomethyldihydrolipoyllysine + CO2 (R03425, EC 1.4.4.2). Catalysed by glycine cleavage system P protein (glycine dehydrogenase): A9K65_023210.
2) [Protein]-S8-aminomethyldihydrolipoyllysine + Tetrahydrofolate <=> Dihydrolipoylprotein + 5,10-Methylenetetrahydrofolate + Ammonia (R04125, EC 2.1.2.10). Catalysed by glycine cleavage system T protein (aminomethyltransferase): A9K65_003500, A9K65_023200.
3) Dihydrolipoylprotein <=> Lipoylprotein. Dihydrolipoylprotein + NAD+ <=> Lipoylprotein + NADH + H+ (R03815, EC 1.8.1.4). Catalysed by dihydrolipoyl dehydrogenase: A9K65_004570, A9K65_005140, A9K65_019880.
4) From the substrate of step 2: Glycine + Tetrahydrofolate => Ammonia + 5,10-Methylenetetrahydrofolate. Glycine + Tetrahydrofolate + NAD+ <=> 5,10-Methylenetetrahydrofolate + Ammonia + CO2 + NADH + H+ (R01221, EC 1.4.1.27). Catalysed by glycine cleavage system P protein (glycine dehydrogenase): A9K65_023210; dihydrolipoyl dehydrogenase: A9K65_004570, A9K65_005140, A9K65_019880; glycine cleavage system T protein (aminomethyltransferase): A9K65_003500, A9K65_023200; glycine cleavage system H protein: A9K65_023205.

Further reactions
- Links Enzyme N6-(dihydrolipoyl)lysine + 2-Methylpropanoyl-CoA and [Dihydrolipoyllysine-residue (2-methylpropanoyl)transferase] S-(2-methylpropanoyl)dihydrolipoyllysine. 2-Methylpropanoyl-CoA + Enzyme N6-(dihydrolipoyl)lysine <=> CoA + [Dihydrolipoyllysine-residue (2-methylpropanoyl)transferase] S-(2-methylpropanoyl)dihydrolipoyllysine (R02662, EC 2.3.1.168). Catalysed by 2-oxoisovalerate dehydrogenase E2 component (dihydrolipoyl transacylase): A9K65_004565.
- Links Enzyme N6-(dihydrolipoyl)lysine + (S)-2-Methylbutanoyl-CoA and [Dihydrolipoyllysine-residue (2-methylpropanoyl)transferase] S-(2-methylbutanoyl)dihydrolipoyllysine. (S)-2-Methylbutanoyl-CoA + Enzyme N6-(dihydrolipoyl)lysine <=> CoA + [Dihydrolipoyllysine-residue (2-methylpropanoyl)transferase] S-(2-methylbutanoyl)dihydrolipoyllysine (R03174, EC 2.3.1.168). Catalysed by 2-oxoisovalerate dehydrogenase E2 component (dihydrolipoyl transacylase): A9K65_004565.
- Links Enzyme N6-(dihydrolipoyl)lysine + 3-Methylbutanoyl-CoA and [Dihydrolipoyllysine-residue (2-methylpropanoyl)transferase] S-(3-methylbutanoyl)dihydrolipoyllysine. 3-Methylbutanoyl-CoA + Enzyme N6-(dihydrolipoyl)lysine <=> CoA + [Dihydrolipoyllysine-residue (2-methylpropanoyl)transferase] S-(3-methylbutanoyl)dihydrolipoyllysine (R04097, EC 2.3.1.168). Catalysed by 2-oxoisovalerate dehydrogenase E2 component (dihydrolipoyl transacylase): A9K65_004565.
- 2-Oxoglutarate + Thiamin diphosphate => 3-Carboxy-1-hydroxypropyl-ThPP. 2-Oxoglutarate + Thiamin diphosphate <=> 3-Carboxy-1-hydroxypropyl-ThPP + CO2 (R00621, EC 1.2.4.2). Catalysed by 2-oxoglutarate dehydrogenase E1 component: A9K65_005120, A9K65_031185.
- 3-Carboxy-1-hydroxypropyl-ThPP + Enzyme N6-(lipoyl)lysine <=> [Dihydrolipoyllysine-residue succinyltransferase] S-succinyldihydrolipoyllysine + Thiamin diphosphate (R03316, EC 1.2.4.2). Catalysed by 2-oxoglutarate dehydrogenase E1 component: A9K65_005120, A9K65_031185.
- Links Thiamin diphosphate + 3-Methyl-2-oxobutanoic acid and 2-Methyl-1-hydroxypropyl-ThPP. 3-Methyl-2-oxobutanoic acid + Thiamin diphosphate <=> 2-Methyl-1-hydroxypropyl-ThPP + CO2 (R07599, EC 1.2.4.4). Catalysed by 2-oxoisovalerate dehydrogenase E1 component subunit alpha: A9K65_004555; 2-oxoisovalerate dehydrogenase E1 component subunit beta: A9K65_004560; 2-oxoisovalerate dehydrogenase E1 component: A9K65_001285.
- Links 2-Methyl-1-hydroxypropyl-ThPP + Enzyme N6-(lipoyl)lysine and Thiamin diphosphate + [Dihydrolipoyllysine-residue (2-methylpropanoyl)transferase] S-(2-methylpropanoyl)dihydrolipoyllysine. 2-Methyl-1-hydroxypropyl-ThPP + Enzyme N6-(lipoyl)lysine <=> [Dihydrolipoyllysine-residue (2-methylpropanoyl)transferase] S-(2-methylpropanoyl)dihydrolipoyllysine + Thiamin diphosphate (R07600, EC 1.2.4.4). Catalysed by 2-oxoisovalerate dehydrogenase E1 component subunit alpha: A9K65_004555; 2-oxoisovalerate dehydrogenase E1 component subunit beta: A9K65_004560; 2-oxoisovalerate dehydrogenase E1 component: A9K65_001285.
- Links Thiamin diphosphate + 4-Methyl-2-oxopentanoate and 3-Methyl-1-hydroxybutyl-ThPP. 4-Methyl-2-oxopentanoate + Thiamin diphosphate <=> 3-Methyl-1-hydroxybutyl-ThPP + CO2 (R07601, EC 1.2.4.4). Catalysed by 2-oxoisovalerate dehydrogenase E1 component subunit alpha: A9K65_004555; 2-oxoisovalerate dehydrogenase E1 component subunit beta: A9K65_004560; 2-oxoisovalerate dehydrogenase E1 component: A9K65_001285.
- Links 3-Methyl-1-hydroxybutyl-ThPP + Enzyme N6-(lipoyl)lysine and Thiamin diphosphate + [Dihydrolipoyllysine-residue (2-methylpropanoyl)transferase] S-(3-methylbutanoyl)dihydrolipoyllysine. 3-Methyl-1-hydroxybutyl-ThPP + Enzyme N6-(lipoyl)lysine <=> [Dihydrolipoyllysine-residue (2-methylpropanoyl)transferase] S-(3-methylbutanoyl)dihydrolipoyllysine + Thiamin diphosphate (R07602, EC 1.2.4.4). Catalysed by 2-oxoisovalerate dehydrogenase E1 component subunit alpha: A9K65_004555; 2-oxoisovalerate dehydrogenase E1 component subunit beta: A9K65_004560; 2-oxoisovalerate dehydrogenase E1 component: A9K65_001285.
- Links Thiamin diphosphate + (S)-3-Methyl-2-oxopentanoic acid and 2-Methyl-1-hydroxybutyl-ThPP. (S)-3-Methyl-2-oxopentanoic acid + Thiamin diphosphate <=> 2-Methyl-1-hydroxybutyl-ThPP + CO2 (R07603, EC 1.2.4.4). Catalysed by 2-oxoisovalerate dehydrogenase E1 component subunit alpha: A9K65_004555; 2-oxoisovalerate dehydrogenase E1 component subunit beta: A9K65_004560; 2-oxoisovalerate dehydrogenase E1 component: A9K65_001285.
- Links 2-Methyl-1-hydroxybutyl-ThPP + Enzyme N6-(lipoyl)lysine and Thiamin diphosphate + [Dihydrolipoyllysine-residue (2-methylpropanoyl)transferase] S-(2-methylbutanoyl)dihydrolipoyllysine. 2-Methyl-1-hydroxybutyl-ThPP + Enzyme N6-(lipoyl)lysine <=> [Dihydrolipoyllysine-residue (2-methylpropanoyl)transferase] S-(2-methylbutanoyl)dihydrolipoyllysine + Thiamin diphosphate (R07604, EC 1.2.4.4). Catalysed by 2-oxoisovalerate dehydrogenase E1 component subunit alpha: A9K65_004555; 2-oxoisovalerate dehydrogenase E1 component subunit beta: A9K65_004560; 2-oxoisovalerate dehydrogenase E1 component: A9K65_001285.
- [Dihydrolipoyllysine-residue succinyltransferase] S-glutaryldihydrolipoyllysine => Enzyme N6-(dihydrolipoyl)lysine + Glutaryl-CoA. Glutaryl-CoA + Enzyme N6-(dihydrolipoyl)lysine <=> CoA + [Dihydrolipoyllysine-residue succinyltransferase] S-glutaryldihydrolipoyllysine (R02571, EC 2.3.1.61). Catalysed by 2-oxoglutarate dehydrogenase E2 component (dihydrolipoamide succinyltransferase): A9K65_005125.
- [Dihydrolipoyllysine-residue succinyltransferase] S-succinyldihydrolipoyllysine => Succinyl-CoA + Enzyme N6-(dihydrolipoyl)lysine. Succinyl-CoA + Enzyme N6-(dihydrolipoyl)lysine <=> CoA + [Dihydrolipoyllysine-residue succinyltransferase] S-succinyldihydrolipoyllysine (R02570, EC 2.3.1.61). Catalysed by 2-oxoglutarate dehydrogenase E2 component (dihydrolipoamide succinyltransferase): A9K65_005125.

Compounds on the reference map, across all species
CO2; Ammonia; Pyruvate; Acetyl-CoA; 2-Oxoglutarate; Glycine; Thiamin diphosphate; Succinyl-CoA; Tetrahydrofolate; 3-Methyl-2-oxobutanoic acid; 5,10-Methylenetetrahydrofolate; 4-Methyl-2-oxopentanoate; 2-Oxoadipate; Glutaryl-CoA; 2-Methylpropanoyl-CoA; (S)-3-Methyl-2-oxopentanoic acid; [Protein]-S8-aminomethyldihydrolipoyllysine; Octanoyl-CoA; Lipoylprotein; Dihydrolipoate; 3-Methylbutanoyl-CoA; Dihydrolipoylprotein; 2-(alpha-Hydroxyethyl)thiamine diphosphate; 3-Carboxy-1-hydroxypropyl-ThPP; Octanoyl-[acp]; [Dihydrolipoyllysine-residue succinyltransferase] S-glutaryldihydrolipoyllysine; Octanoic acid; Enzyme N6-(lipoyl)lysine; Enzyme N6-(dihydrolipoyl)lysine; 3-Methyl-1-hydroxybutyl-ThPP; [Dihydrolipoyllysine-residue (2-methylpropanoyl)transferase] S-(3-methylbutanoyl)dihydrolipoyllysine; 2-Methyl-1-hydroxypropyl-ThPP; [Dihydrolipoyllysine-residue (2-methylpropanoyl)transferase] S-(2-methylpropanoyl)dihydrolipoyllysine; 2-Methyl-1-hydroxybutyl-ThPP; [Dihydrolipoyllysine-residue (2-methylpropanoyl)transferase] S-(2-methylbutanoyl)dihydrolipoyllysine; (S)-2-Methylbutanoyl-CoA; Lipoyl-AMP; (R)-Lipoate; [Dihydrolipoyllysine-residue succinyltransferase] S-succinyldihydrolipoyllysine; [Dihydrolipoyllysine-residue acetyltransferase] S-acetyldihydrolipoyllysine; [Glycine cleavage system H]-N6-octanoyl-L-lysine; [Lipoyl-carrier protein E2]-N6-octanoyl-L-lysine; Dihydrolipoyl-AMP; 4-Carboxy-1-hydroxybutyryl-ThPP

Modules complete in this genome
- Glycine cleavage system (M00621)
- Pyruvate oxidation, pyruvate => acetyl-CoA (M00307)
- Lipoic acid biosynthesis, plants and bacteria, octanoyl-ACP => dihydrolipoyl-E2/H (M00881)

Related pathways
- Citrate cycle (TCA cycle); Fatty acid biosynthesis; Glycine, serine and threonine metabolism; Valine, leucine and isoleucine degradation; Lysine degradation; Pyruvate metabolism
